EMBL GEMs Nevskia soli DSM 19509: Reactions with no subsystem
Organism: Nevskia soli DSM 19509
18 reactions and 15 genes.

- 4-Carboxymuconolactone => CO2 + H+ + 5-Oxo-4,5-dihydrofuran-2-acetate in the cytosol. 4 carboxymuconolactone decarboxylase (EC 4.1.1.44), encoded by WP_084183380.1.
- O-Acetyl-L-serine + Thiosulfate => Acetate + S-Sulfo-L-cysteine in the cytosol. CYSS2 (EC 2.5.1.47), encoded by WP_029920685.1.
- (S)-3-Hydroxydodecanoyl-CoA <=> H2O + Trans Dodec 2 enoyl CoA in the cytosol. 3 hydroxyacyl CoA dehydratase  3 hydroxydodecanoyl CoA, encoded by WP_036515736.1.
- Reduced FMN + NADP+ => FMN + H+ + NADPH in the cytosol. NAD(P)H-flavin oxidoreductase (EC 1.5.1.39), encoded by WP_029922243.1.
- Glutaredoxin (oxidized) + 2 Reduced glutathione => Glutaredoxin (reduced) + Oxidized glutathione in the cytosol. Glutaredoxin reductase (EC 1.8.4.2), encoded by WP_029918869.1 or WP_029922566.1.
- Oxidized glutathione + 2 H2O <=> 2 Reduced glutathione + Hydrogen peroxide in the extracellular space. Glutathione peroxidase, encoded by WP_029920952.1.
- (S)-2-Acetolactate + H+ + NADPH => (R)-2,3-Dihydroxy-3-methylbutanoate + NADP+ in the cytosol. Acetohydroxy acid isomeroreductase (EC 1.1.1.86), encoded by WP_029921223.1.
- 3-Oxohexanoyl-CoA + CoA => Acetyl-CoA + Butanoyl-CoA in the cytosol. 3-ketoacyl-CoA thiolase (EC 2.3.1.9), encoded by WP_029919352.1 or WP_029920077.1 or WP_029920630.1.
- Acetoacetyl-CoA + Acetyl-CoA + H2O => CoA + H+ + Hydroxymethylglutaryl CoA in the cytosol. Hydroxymethylglutaryl CoA synthase (ir) (EC 2.3.3.10), encoded by WP_051747978.1.
- 3-Oxooctanoyl-CoA + CoA => Acetyl-CoA + Hexanoyl-CoA (n-C6:0CoA) in the cytosol. 3-ketoacyl-CoA thiolase (EC 2.3.1.9), encoded by WP_029919352.1 or WP_029920630.1.
- 3-Oxodecanoyl-CoA + CoA => Acetyl-CoA + Octanoyl-CoA (n-C8:0CoA) in the cytosol. 3-ketoacyl-CoA thiolase (EC 2.3.1.9), encoded by WP_029919352.1 or WP_029920630.1.
- 3-Oxododecanoyl-CoA + CoA => Acetyl-CoA + Decanoyl-CoA (n-C10:0CoA) in the cytosol. 3-ketoacyl-CoA thiolase (EC 2.3.1.9), encoded by WP_029919352.1 or WP_029920630.1.
- 3-Oxotetradecanoyl-CoA + CoA => Acetyl-CoA + Dodecanoyl-CoA (n-C12:0CoA) in the cytosol. 3-ketoacyl-CoA thiolase (EC 2.3.1.9), encoded by WP_029919352.1 or WP_029920630.1.
- 3-Oxohexadecanoyl-CoA + CoA => Acetyl-CoA + Tetradecanoyl-CoA (n-C14:0CoA) in the cytosol. 3-ketoacyl-CoA thiolase (EC 2.3.1.9), encoded by WP_029919352.1 or WP_029920630.1.
- H2O + 2-Oxopent-4-enoate => 4-Hydroxy-2-oxopentanoate in the cytosol. OP4ENH3 (EC 4.2.1.80), encoded by WP_029920989.1.
- 4-Hydroxy-2-oxopentanoate => Acetaldehyde + Pyruvate in the cytosol. HOPNTAL3 (EC 4.1.3.39), encoded by WP_029919960.1.
- L-Glutamate + N-Succinyl-2-L-amino-6-oxoheptanedioate => 2-Oxoglutarate + N-Succinyl-LL-2,6-diaminoheptanedioate in the cytosol. Succinyldiaminopimelate transaminase (EC 2.6.1.17), encoded by WP_029918537.1.
- 0.000215957 10-Formyltetrahydrofolate + 0.497466 L-Alanine + 0.000215957 S-Adenosyl-L-methionine + 0.286451 L-Arginine + 0.233442 L-Asparagine + 0.233442 L-Aspartate + 52.4155 ATP + 0.00504062 Calcium + 0.00504062 Chloride + 0.000557809 CoA + 9.68419e-05 Co2+ + 0.129292 CTP + 0.000686609 Cu2+ + 0.0886878 L-Cysteine + 0.0253397 DATP + 0.0261638 DCTP + 0.0261638 DGTP + 0.0253397 DTTP + 0.000215957 FAD + 0.00650293 Fe2+ + 0.00756142 Fe3+ + 0.254849 L-Glutamine + 0.254849 L-Glutamate + 0.59329 Glycine + 0.208303 GTP + 47.0666 H2O + 0.0917461 L-Histidine + 0.281354 L-Isoleucine + 0.189029 Potassium + 0.436303 L-Leucine + 0.332324 L-Lysine + 0.148832 L-Methionine + 0.00840103 Magnesium + 0.000215957 5,10-Methylenetetrahydrofolate + 0.000669178 Mn2+ + 9.68419e-05 Menaquinol 8 + 0.00177318 NAD+ + 0.000432883 NADP+ + 0.179414 L-Phenylalanine + 0.214074 L-Proline + 0.000215957 Pyridoxal 5'-phosphate + 0.000215957 Riboflavin + 0.208977 L-Serine + 0.004201 Sulfate + 0.000215957 5,6,7,8-Tetrahydrofolate + 0.000215957 Thiamine diphosphate + 0.245675 L-Threonine + 0.0550478 L-Tryptophan + 0.133541 L-Tyrosine + 0.0968419 Undecaprenyl-diphospho-N-acetylmuramoyl-(N-acetylglucosamine)-L-ala-D-glu-meso-2,6-diaminopimeloyl-D-ala-D-ala + 0.139553 UTP + 0.409798 L-Valine + 0.000330231 Zinc => 52.2462 ADP + 52.2462 H+ + 52.242 Phosphate + 0.749462 Diphosphate in the cytosol. Biomass reaction, no gene assigned.

Genes: WP_084183380.1, WP_029920685.1, WP_036515736.1, WP_029922243.1, WP_029918869.1, WP_029922566.1, WP_029920952.1, WP_051747978.1, WP_029919960.1, WP_029921223.1, WP_029919352.1, WP_029920077.1, WP_029920630.1, WP_029920989.1, WP_029918537.1